Histidine biosynthesis in Aminomonas paucivorans DSM 12260

Genome GCF_000165795.1 (Synergistota); 9 of 11 orthologous groups present.

- PrsA, Phosphoribosylpyrophosphate synthetase (COG0462; EC 2.7.6.1): APAU_RS06400 (WP_006300910.1, 327 aa)
  D-ribose 5-phosphate + ATP = 5-phospho-alpha-D-ribose 1-diphosphate + AMP + H(+)
- HisG, ATP phosphoribosyltransferase (COG0040; EC 2.4.2.17): APAU_RS11010 (WP_006301832.1, 215 aa)
  1-(5-phospho-beta-D-ribosyl)-ATP + diphosphate = 5-phospho-alpha-D-ribose 1-diphosphate + ATP
- HisI2, Phosphoribosyl-ATP pyrophosphohydrolase (COG0140; EC 3.6.1.31): APAU_RS11030 (WP_006301838.1, 217 aa)
  1-(5-phospho-beta-D-ribosyl)-ATP + H2O = 1-(5-phospho-beta-D-ribosyl)-5'-AMP + diphosphate + H(+)
- HisI1, Phosphoribosyl-AMP cyclohydrolase (COG0139; EC 3.5.4.19): APAU_RS11030 (WP_006301838.1, 217 aa)
  1-(5-phospho-beta-D-ribosyl)-5'-AMP + H2O = 1-(5-phospho-beta-D-ribosyl)-5-[(5-phospho-beta-D-ribosylamino)methylideneamino]imidazole-4-carboxamide
- HisA, Phosphoribosylformimino-5-aminoimidazole carboxamide ribonucleotide (ProFAR) isomerase (COG0106; EC 5.3.1.16): APAU_RS14310 (WP_006301835.1, 442 aa)
  1-(5-phospho-beta-D-ribosyl)-5-[(5-phospho-beta-D-ribosylamino)methylideneamino]imidazole-4-carboxamide = 5-[(5-phospho-1-deoxy-D-ribulos-1-ylimino)methylamino]-1-(5-phospho-beta-D-ribosyl)imidazole-4-carboxamide
- HisF, Imidazole glycerol-phosphate, synthase subunit (COG0107; EC 4.3.2.10): APAU_RS09125 (WP_006301450.1, 253 aa), APAU_RS11025 (WP_006301837.1, 258 aa)
  5-[(5-phospho-1-deoxy-D-ribulos-1-ylimino)methylamino]-1-(5-phospho-beta-D-ribosyl)imidazole-4-carboxamide + L-glutamine = D-erythro-1-(imidazol-4-yl)glycerol 3-phosphate + 5-amino-1-(5-phospho-beta-D-ribosyl)imidazole-4-carboxamide + L-glutamate + H(+)
- HisH, Imidazole glycerol-phosphate synthase, glutamine amidotransferase subunit (COG0118; EC 4.3.2.10): APAU_RS09130 (WP_006301452.1, 209 aa), APAU_RS14310 (WP_006301835.1, 442 aa)
  5-[(5-phospho-1-deoxy-D-ribulos-1-ylimino)methylamino]-1-(5-phospho-beta-D-ribosyl)imidazole-4-carboxamide + L-glutamine = D-erythro-1-(imidazol-4-yl)glycerol 3-phosphate + 5-amino-1-(5-phospho-beta-D-ribosyl)imidazole-4-carboxamide + L-glutamate + H(+)
- HisB2, Imidazole glycerol-phosphate dehydratase (COG0131; EC 4.2.1.19): APAU_RS11015 (WP_006301833.1, 190 aa)
  D-erythro-1-(imidazol-4-yl)glycerol 3-phosphate = 3-(imidazol-4-yl)-2-oxopropyl phosphate + H2O
- HisD, Histidinol dehydrogenase (COG0141; EC 1.1.1.23): APAU_RS00375 (WP_006299655.1, 420 aa)
  L-histidinol + 2 NAD(+) + H2O = L-histidine + 2 NADH + 3 H(+)
Not found in this genome: HisB1/GmhB (COG0241), HIS2 (COG1387)
